# Protein modification > glycosylation > O-linked glycosylation > hydroxyproline O-linked glycosylation > arabinosyltransferase (RRA)

Organism: Phyllostachys edulis
Source: MapMan bin assignment (PLAZA 5.0)

Genes assigned to this bin (3):
- PH02Gene46058
- PH02Gene13052
- PH02Gene25043

Identifier: 18.1.2.1.4
Parent bin: Protein modification > glycosylation > O-linked glycosylation > hydroxyproline O-linked glycosylation
